ECM-receptor interaction - Chlamydotis macqueenii (Macqueen's bustard)
KEGG pathway cmac04512
Organism: Chlamydotis macqueenii (Macqueen's bustard) (Eukaryotes > Animals > Birds > other Neoaves)
Genes are placed on KEGG's reference pathway by orthology. The organism may not use every step.
Class: Environmental Information Processing > Signaling molecules and interaction

The extracellular matrix (ECM) consists of a complex mixture of structural and functional macromolecules and serves an important role in tissue and organ morphogenesis and in the maintenance of cell and tissue structure and function. Specific interactions between cells and the ECM are mediated by transmembrane molecules, mainly integrins and perhaps also proteoglycans, CD36, or other cell-surface-associated components. These interactions lead to a direct or indirect control of cellular activities such as adhesion, migration, differentiation, proliferation, and apoptosis. In addition, integrins function as mechanoreceptors and provide a force-transmitting physical link between the ECM and the cytoskeleton. Integrins are a family of glycosylated, heterodimeric transmembrane adhesion receptors that consist of noncovalently bound alpha- and beta-subunits.

## Interactions and regulation (reference wiring, genes placed by orthology)
COL1A2 group (COL1A2, COL4A5, COL4A4, COL4A1, COL4A2, COL4A3, COL4A6, COL6A3, COL6A1, COL6A2, COL9A3, COL9A1) activates the complex of ITGB1 + ITGA1.
LAMC1 group (LAMC1, LAMB1, LAMA2, LAMA1, LAMA3, LAMA5, LAMA4, LAMB4, LAMC2) activates the complex of ITGB1 + ITGA1.
COL1A2 group activates the complex of ITGA2 + ITGB1.
LAMC1 group activates the complex of ITGA2 + ITGB1.
FN1 activates the complex of ITGA8 + ITGB1.
VTN activates the complex of ITGA8 + ITGB1.
TNC/TNN/TNR activates the complex of ITGA8 + ITGB1.
The complex of NPNT + FREM1 + FRAS1 activates the complex of ITGA8 + ITGB1.
VTN activates the complex of ITGAV + ITGB3.
FN1 activates the complex of ITGAV + ITGB3.
SPP1 activates the complex of ITGAV + ITGB3.
IBSP activates the complex of ITGAV + ITGB3.
MEPE activates the complex of ITGAV + ITGB3.
COL1A2 group activates CD44.
CD44 is linked to Hyaluronic acid via Hyaluronic acid.
FN1 activates CD44.
LAMC1 group activates CD44.
COL1A2 group activates SDC1/SDC4.
FN1 activates SDC1/SDC4.
CHAD activates the complex of ITGA2 + ITGB1.
LAMC1 group activates ITGB1.
THBS1 group (THBS1, COMP, THBS2, THBS3, THBS4) activates ITGB1.
COL1A2 group activates ITGB1.
TNC/TNN/TNR activates the complex of ITGA9 + ITGB1.
SPP1 activates the complex of ITGA9 + ITGB1.
COL1A2 group activates the complex of ITGA9 + ITGB1.
LAMC1 group activates the complex of ITGA9 + ITGB1.
TNC/TNN/TNR activates the complex of ITGAV + ITGB3.
THBS1 group activates the complex of ITGAV + ITGB3.
VTN activates ITGB3.
FN1 activates ITGB3.
THBS1 group activates ITGB3.
THBS1 group activates SDC1/SDC4.
TNC/TNN/TNR activates SDC1/SDC4.
LAMC1 group activates SV2C/SV2B.
FN1 activates ITGB1.
FN1 activates the complex of ITGA4 + ITGB1.
SPP1 activates the complex of ITGA4 + ITGB1.
COL1A2 group activates ITGB1.
COL1A2 group activates the complex of ITGA11 + ITGB1.
FN1 activates the complex of ITGAV + ITGB1.
VTN activates the complex of ITGAV + ITGB5.
IBSP activates the complex of ITGAV + ITGB5.
SPP1 activates the complex of ITGAV + ITGB5.
FN1 activates the complex of ITGB6 + ITGAV.
THBS1 group activates CD36.
FN1 activates ITGB1.
LAMC1 group activates the complex of ITGA6 + ITGB1.
SPP1 activates the complex of ITGAV + ITGB1.
VTN activates the complex of ITGAV + ITGB1.
TNC/TNN/TNR activates the complex of ITGB6 + ITGAV.
COL1A2 group activates the complex of ITGB8 + ITGAV.
FN1 activates the complex of ITGB8 + ITGAV.
LAMC1 group activates the complex of ITGB8 + ITGAV.
LAMC1 group activates DAG1.
THBS1 group activates CD47.
LAMC1 group activates ITGB1.
FN1 activates ITGA4.
VTN activates the complex of ITGB8 + ITGAV.
LAMC1 group activates the complex of ITGB4 + ITGA6.
HMMR is linked to Hyaluronic acid via Hyaluronic acid.

## Genes
COL1A2 (104485067): collagen alpha-2(I) chain [K06236]
COL4A5 (104485025): collagen alpha-5(IV) chain [K06237]
COL4A4 (104476069): collagen alpha-4(IV) chain-like [K06237]
COL4A1 (104482057): collagen alpha-1(IV) chain [K06237]
COL4A2 (104487040): LOW QUALITY PROTEIN: collagen alpha-2(IV) chain [K06237]
COL4A3 (104487567): collagen alpha-3(IV) chain-like [K06237]
COL4A6 (104482802): collagen alpha-6(IV) chain [K06237]
COL6A3 (104483723): collagen alpha-3(VI) chain [K06238]
COL6A1 (104481589): LOW QUALITY PROTEIN: collagen alpha-1(VI) chain [K06238]
COL6A2 (104481657): collagen alpha-2(VI) chain [K06238]
COL9A3 (104485637): collagen alpha-3(IX) chain [K08131]
COL9A1 (104481931): collagen alpha-1(IX) chain [K08131]
LAMA2 (104478720): laminin subunit alpha-2-like [K05637]
LAMA1 (104480983): laminin subunit alpha-1-like [K05637]
LAMA3 (104480248): laminin subunit alpha-3 [K06240]
LAMA5 (104476855): LOW QUALITY PROTEIN: laminin subunit alpha-5 [K06240]
LAMA4 (104478664): laminin subunit alpha-4 [K06241]
LAMB1 (104482465): laminin subunit beta-1 [K05636]
LAMB4 (104484599): laminin subunit beta-4 [K06245]
LAMC1 (104479034): laminin subunit gamma-1 [K05635]
LAMC2 (104479033): LOW QUALITY PROTEIN: laminin subunit gamma-2 [K06246]
CHAD (104486357): chondroadherin [K06248]
THBS1 (104474140): thrombospondin-1 [K16857]
COMP (104473651): cartilage oligomeric matrix protein [K04659]
THBS2 (104479022): thrombospondin-2 [K04659]
THBS3 (104481467): thrombospondin-3-like [K04659]
THBS4 (104477688): thrombospondin-4 [K04659]
FN1 (104476302): fibronectin [K05717]
SPP1 (104478824): osteopontin [K06250]
VTN (104479399): vitronectin [K06251]
TNC (104480540): tenascin [K06252]
TNN (104481013): tenascin-N [K06252]
TNR (104481207): LOW QUALITY PROTEIN: tenascin-R-like [K06252]
NPNT (104478464): nephronectin [K06824]
FRAS1 (104477645): extracellular matrix protein FRAS1-like [K23379]
FREM1 (104476400): FRAS1-related extracellular matrix protein 1 [K23380]
IBSP (104482309): bone sialoprotein 2 [K06253]
MEPE (104482307): matrix extracellular phosphoglycoprotein [K26442]
ITGA1 (104481981): integrin alpha-1 [K06480]
ITGA2 (104476232): integrin alpha-2 [K06481]
ITGA4 (104483456): integrin alpha-4 [K06483]
ITGA6 (104481361): integrin alpha-6 [K06485]
ITGA8 (104481813): integrin alpha-8 [K06584]
ITGA9 (104486612): LOW QUALITY PROTEIN: integrin alpha-9 [K06585]
ITGA11 (104486513): LOW QUALITY PROTEIN: integrin alpha-11-like [K06587]
ITGAV (104473639): integrin alpha-V [K06487]
ITGB1 (104485128): integrin beta-1 [K05719]
ITGB3 (104476656): integrin beta-3 [K06493]
ITGB4 (104480999): LOW QUALITY PROTEIN: integrin beta-4 [K06525]
ITGB5 (104484307): LOW QUALITY PROTEIN: integrin beta-5 [K06588]
ITGB6 (104473996): integrin beta-6-like [K06589]
ITGB8 (104475026): integrin beta-8 [K06591]
CD44 (104474412): CD44 antigen-like [K06256]
SDC1 (104487361): syndecan-1 [K06257]
SDC4 (104478613): syndecan-4 [K16338]
SV2C (104485063): synaptic vesicle glycoprotein 2C [K06258]
SV2B (104482538): synaptic vesicle glycoprotein 2B-like [K06258]
CD36 (104474670): platelet glycoprotein 4 [K06259]
LRRC15 (104481916): platelet glycoprotein V [K06260]
GP1BB (104486191): platelet glycoprotein Ib beta chain [K06262]
GP9 (104484009): platelet glycoprotein IX [K06263]
DAG1 (104486067): LOW QUALITY PROTEIN: dystroglycan-like [K06265]
CD47 (104479126): leukocyte surface antigen CD47 [K06266]
HMMR (104474749): hyaluronan mediated motility receptor [K06267]
